# Protein homeostasis > autophagy > phagophore expansion > membrane shuttling

Organism: Olea europaea
Source: MapMan bin assignment (PLAZA 5.0)

Protein homeostasis > autophagy > phagophore expansion > membrane shuttling > ATG9-2-18 membrane-recruiting complex (20):
Oeu039399.2 Oeu040761.1 Oeu042606.1 Oeu009092.1 Oeu058816.4 Oeu001450.1 Oeu013855.1 Oeu003689.1 Oeu025571.1 Oeu007627.1 Oeu042605.1 Oeu047455.1 Oeu047458.1 Oeu062620.4 Oeu024511.1 Oeu042914.1 Oeu025573.1 Oeu001372.1 Oeu039681.1 Oeu026512.1

Protein homeostasis > autophagy > phagophore expansion > membrane shuttling > ATG9-transport factor (ATG27) (1):
Oeu001415.1

Identifier: 19.3.3.5
Parent bin: Protein homeostasis > autophagy > phagophore expansion
Child terms with annotated genes: Protein homeostasis > autophagy > phagophore expansion > membrane shuttling > ATG9-2-18 membrane-recruiting complex (20); Protein homeostasis > autophagy > phagophore expansion > membrane shuttling > ATG9-transport factor (ATG27) (1)
